Organism: Winogradskyella thalassocola. Proteins placed by automatic annotation (unreviewed entries).

Sub-pathway: FMN from riboflavin (ATP route)
Step 1 of 1: riboflavin kinase (EC 2.7.1.26); FAD synthase (EC 2.7.7.2). Genes: SAMN04489796_101782 (A0A1G7XP72)
  riboflavin + ATP = FMN + ADP + H(+) [RHEA:14357]
  FMN + ATP + H(+) = FAD + diphosphate [RHEA:17237]

Pathway: FMN biosynthesis (cofactor biosynthesis) in Winogradskyella thalassocola.
